Tryptophan metabolism - Natronobacterium gregoryi
KEGG pathway nge00380
Organism: Natronobacterium gregoryi (Prokaryotes > Archaea > Methanobacteriota > Natronobacterium)
Projected from a reference pathway through KEGG orthologs, so not all of it need apply to this organism.
Class: Metabolism > Amino acid metabolism

Reactions
  L-Tryptophan => Indole. L-Tryptophan + H2O <=> Indole + Pyruvate + Ammonia (R00673, EC 4.1.99.1). Catalysed by tryptophanase: Natgr_1589.
  3-Hydroxyanthranilate => Cinnavalininate. 2 3-Hydroxyanthranilate + 4 Oxygen <=> Cinnavalininate + 2 Superoxide + 2 Hydrogen peroxide + 2 H+ (R02670, EC 1.11.1.21). Catalysed by catalase-peroxidase: Natgr_0484.
  Indole-3-acetaldehyde => Indole-3-acetate. Indole-3-acetaldehyde + NAD+ + H2O <=> Indole-3-acetate + NADH + H+ (R02678, EC 1.2.1.3). Catalysed by aldehyde dehydrogenase (NAD+): Natgr_2311, Natgr_2669.
  (Indol-3-yl)acetamide => Indole-3-acetate. (Indol-3-yl)acetamide + H2O <=> Indole-3-acetate + Ammonia (R03096, EC 3.5.1.4). Catalysed by amidase: Natgr_3164.
  3-Hydroxykynurenamine => 4,8-Dihydroxyquinoline. 3-Hydroxykynurenamine + Oxygen <=> 4,8-Dihydroxyquinoline + Ammonia + Hydrogen peroxide (R04907, EC 1.4.3.4). Catalysed by monoamine oxidase: Natgr_0788.
  2-Oxoadipate => Glutaryl-CoA. 2-Oxoadipate + CoA + NAD+ <=> Glutaryl-CoA + CO2 + NADH + H+ (R01933, EC 1.2.1.-). Catalysed by dihydrolipoyl dehydrogenase: Natgr_1350.
  Glutaryl-CoA => Crotonoyl-CoA. Glutaryl-CoA + Electron-transferring flavoprotein <=> Crotonoyl-CoA + Reduced electron-transferring flavoprotein + CO2 (R02488, EC 1.3.8.6). Catalysed by glutaryl-CoA dehydrogenase: Natgr_1167.
  Acetoacetyl-CoA => Acetyl-CoA. 2 Acetyl-CoA <=> CoA + Acetoacetyl-CoA (R00238, EC 2.3.1.9). Catalysed by acetyl-CoA C-acetyltransferase: Natgr_0426, Natgr_0823, Natgr_1255, Natgr_3067, Natgr_3496.
  5-Hydroxykynurenamine => 4,6-Dihydroxyquinoline. 5-Hydroxykynurenamine + H2O + Oxygen <=> 4,6-Dihydroxyquinoline + Ammonia + Hydrogen peroxide + H2O (R04908, EC 1.4.3.4). Catalysed by monoamine oxidase: Natgr_0788.
  Serotonin => 5-Hydroxyindoleacetaldehyde. Serotonin + H2O + Oxygen <=> 5-Hydroxyindoleacetaldehyde + Ammonia + Hydrogen peroxide (R02908, EC 1.4.3.4). Catalysed by monoamine oxidase: Natgr_0788.
  5-Hydroxyindoleacetaldehyde => 5-Hydroxyindoleacetate. 5-Hydroxyindoleacetaldehyde + NAD+ + H2O <=> 5-Hydroxyindoleacetate + H+ + NADH (R04903, EC 1.2.1.3). Catalysed by aldehyde dehydrogenase (NAD+): Natgr_2311, Natgr_2669.
  Tryptamine => Indole-3-acetaldehyde. Tryptamine + H2O + Oxygen <=> Indole-3-acetaldehyde + Ammonia + Hydrogen peroxide (R02173, EC 1.4.3.4). Catalysed by monoamine oxidase: Natgr_0788.

Other genes on the map
  Natgr_3616: amidase, Asp-tRNAAsn/Glu-tRNAGln amidotransferase
